# Cell wall organisation > hemicellulose > heteromannan

Organism: Calamus simplicifolius
Source: MapMan bin assignment (PLAZA 5.0)

Cell wall organisation > hemicellulose > heteromannan > biosynthesis (15):
CALSI_Maker00029977, CALSI_Maker00040237, CALSI_Maker00031077, CALSI_Maker00040543, CALSI_Maker00029662, CALSI_Maker00034469, CALSI_Maker00010647, CALSI_Maker00012086, CALSI_Maker00010728, CALSI_Maker00043565, CALSI_Maker00029999, CALSI_Maker00038078, CALSI_Maker00031082, CALSI_Maker00005627, CALSI_Maker00048635

Cell wall organisation > hemicellulose > heteromannan > modification and degradation (21):
CALSI_Maker00004888 CALSI_Maker00007007 CALSI_Maker00010169 CALSI_Maker00010557 CALSI_Maker00010559 CALSI_Maker00016044 CALSI_Maker00018075 CALSI_Maker00018076 CALSI_Maker00021097 CALSI_Maker00027459 CALSI_Maker00029589 CALSI_Maker00032033 CALSI_Maker00032048 CALSI_Maker00041943 CALSI_Maker00041956 CALSI_Maker00043531 CALSI_Maker00047235 CALSI_Maker00049330 CALSI_Maker00049332 CALSI_Maker00049336 CALSI_Maker00050383

Identifier: 21.2.3
Parent bin: Cell wall organisation > hemicellulose
Child terms with annotated genes: Cell wall organisation > hemicellulose > heteromannan > biosynthesis (15); Cell wall organisation > hemicellulose > heteromannan > modification and degradation (21)
